Guanine degradation in Oncorhynchus tshawytscha

Class: Purine metabolism. Proteins placed by automatic annotation (unreviewed entries).

Sub-pathway: xanthine from guanine
Step 1 of 1: guanine deaminase (EC 3.5.4.3). Genes: GDA (A0A8C8I4Y8)
  guanine + H2O + H(+) = xanthine + NH4(+) [RHEA:14665]

Not placed at a step:
Other members. Genes: GDA (A0A8C8IE79)
